L-leucine biosynthesis in Mucilaginibacter terrigena

Class: Amino-acid biosynthesis. Proteins placed by automatic annotation (unreviewed entries).

Sub-pathway: L-leucine from 3-methyl-2-oxobutanoate
Step 2 of 4: 3-isopropylmalate dehydratase (EC 4.2.1.33). Genes: leuD (EWM62_11590, A0A4Q5LKF1), leuC (EWM62_11580, A0A4Q5LMF9)
  (2R,3S)-3-isopropylmalate = (2S)-2-isopropylmalate [RHEA:32287]
Step 3 of 4: 3-isopropylmalate dehydrogenase (EC 1.1.1.85). Genes: leuB (EWM62_11600, A0A4Q5LKP0)
  (2R,3S)-3-isopropylmalate + NAD(+) = 4-methyl-2-oxopentanoate + CO2 + NADH [RHEA:32271]
Step 4 of 4: branched-chain-amino-acid transaminase (EC 2.6.1.42). Genes: EWM62_17295 (A0A4Q5LJ54)
  L-leucine + 2-oxoglutarate = 4-methyl-2-oxopentanoate + L-glutamate [RHEA:18321]
  L-valine + 2-oxoglutarate = 3-methyl-2-oxobutanoate + L-glutamate [RHEA:24813]
  L-isoleucine + 2-oxoglutarate = (S)-3-methyl-2-oxopentanoate + L-glutamate [RHEA:24801]
